Terpenoid backbone biosynthesis - Streptomyces glycanivorans
KEGG pathway sgly00900
Organism: Streptomyces glycanivorans (Prokaryotes > Bacteria > Actinomycetota > Streptomyces)
The steps and any description are KEGG's general ones. This genome's genes are matched to them by orthology.
Only part of this genome's gene assignments is listed here.
Class: Metabolism > Metabolism of terpenoids and polyketides

C5 isoprenoid biosynthesis, non-mevalonate pathway (module M00096, complete in this genome)
1) D-Glyceraldehyde 3-phosphate + Pyruvate <=> 1-Deoxy-D-xylulose 5-phosphate. Pyruvate + D-Glyceraldehyde 3-phosphate <=> 1-Deoxy-D-xylulose 5-phosphate + CO2 (R05636, EC 2.2.1.7). Catalysed by 1-deoxy-D-xylulose-5-phosphate synthase: dxs (P8A20_03375), dxs (P8A20_06780).
2) 1-Deoxy-D-xylulose 5-phosphate => 2-C-Methyl-D-erythritol 4-phosphate. 2-C-Methyl-D-erythritol 4-phosphate + NADP+ <=> 1-Deoxy-D-xylulose 5-phosphate + NADPH + H+ (R05688, EC 1.1.1.267). Catalysed by 1-deoxy-D-xylulose-5-phosphate reductoisomerase: dxr (P8A20_09640).
3) 2-C-Methyl-D-erythritol 4-phosphate => 4-(Cytidine 5'-diphospho)-2-C-methyl-D-erythritol. 2-C-Methyl-D-erythritol 4-phosphate + CTP <=> 4-(Cytidine 5'-diphospho)-2-C-methyl-D-erythritol + Diphosphate (R05633, EC 2.7.7.60). Catalysed by 2-C-methyl-D-erythritol 4-phosphate cytidylyltransferase: ispD (P8A20_16165).
4) 4-(Cytidine 5'-diphospho)-2-C-methyl-D-erythritol => 2-Phospho-4-(cytidine 5'-diphospho)-2-C-methyl-D-erythritol. Reaction R05634.
5) 2-Phospho-4-(cytidine 5'-diphospho)-2-C-methyl-D-erythritol => 2-C-Methyl-D-erythritol 2,4-cyclodiphosphate. 2-Phospho-4-(cytidine 5'-diphospho)-2-C-methyl-D-erythritol <=> 2-C-Methyl-D-erythritol 2,4-cyclodiphosphate + CMP (R05637, EC 4.6.1.12). Catalysed by 2-C-methyl-D-erythritol 2,4-cyclodiphosphate synthase: ispF (P8A20_16160).
6) 2-C-Methyl-D-erythritol 2,4-cyclodiphosphate => 1-Hydroxy-2-methyl-2-butenyl 4-diphosphate. 2-C-Methyl-D-erythritol 2,4-cyclodiphosphate + 2 Reduced ferredoxin <=> 1-Hydroxy-2-methyl-2-butenyl 4-diphosphate + H2O + 2 Oxidized ferredoxin (R08689, EC 1.17.7.1). Catalysed by (E)-4-hydroxy-3-methylbut-2-enyl-diphosphate synthase: ispG (P8A20_09630). Alternatively: 1-Hydroxy-2-methyl-2-butenyl 4-diphosphate + H2O + Oxidized flavodoxin <=> 2-C-Methyl-D-erythritol 2,4-cyclodiphosphate + Reduced flavodoxin (R10859, EC 1.17.7.3). Catalysed by (E)-4-hydroxy-3-methylbut-2-enyl-diphosphate synthase: ispG.
7) 1-Hydroxy-2-methyl-2-butenyl 4-diphosphate => Isopentenyl diphosphate. Reaction R05884.
8) Isopentenyl diphosphate <=> Dimethylallyl diphosphate (R01123, EC 5.3.3.2). Catalysed by isopentenyl-diphosphate Delta-isomerase: idi (P8A20_03460).

C10-C20 isoprenoid biosynthesis, bacteria (module M00364, complete in this genome)
1) Dimethylallyl diphosphate + Isopentenyl diphosphate => Geranyl diphosphate. Dimethylallyl diphosphate + Isopentenyl diphosphate <=> Diphosphate + Geranyl diphosphate (R01658, EC 2.5.1.1). Catalysed by geranylgeranyl diphosphate synthase, type I: P8A20_11860.
2) Geranyl diphosphate + Isopentenyl diphosphate => trans,trans-Farnesyl diphosphate. Geranyl diphosphate + Isopentenyl diphosphate <=> Diphosphate + trans,trans-Farnesyl diphosphate (R02003, EC 2.5.1.10). Catalysed by geranylgeranyl diphosphate synthase, type I: P8A20_11860.
3) trans,trans-Farnesyl diphosphate + Isopentenyl diphosphate => Geranylgeranyl diphosphate. trans,trans-Farnesyl diphosphate + Isopentenyl diphosphate <=> Diphosphate + Geranylgeranyl diphosphate (R02061, EC 2.5.1.29). Catalysed by geranylgeranyl diphosphate synthase, type I: P8A20_11860.

Further reactions
* Acetyl-CoA <=> Acetoacetyl-CoA. 2 Acetyl-CoA <=> CoA + Acetoacetyl-CoA (R00238, EC 2.3.1.9). Catalysed by acetyl-CoA C-acetyltransferase: P8A20_11235, P8A20_20565.
* Geranyl diphosphate + Isopentenyl diphosphate => 2-cis,6-trans-Farnesyl diphosphate. Geranyl diphosphate + Isopentenyl diphosphate <=> 2-cis,6-trans-Farnesyl diphosphate + Diphosphate (R08528, EC 2.5.1.68). Catalysed by short-chain Z-isoprenyl diphosphate synthase: P8A20_12855.

Modules complete in this genome
* C10-C20 isoprenoid biosynthesis, bacteria (M00364)
* C10-C20 isoprenoid biosynthesis, archaea (M00365)
* C5 isoprenoid biosynthesis, non-mevalonate pathway (M00096)
